A KEGG organism pathway
Organism: Pseudonocardia sp. EC080619-01 (Prokaryotes > Bacteria > Actinomycetota > Pseudonocardia)
Derived from the reference map by orthology, which does not show that the pathway is active here.

[Reaction sequence 1]
Step 1: L-Glutamyl-tRNA(Glu) => (S)-4-Amino-5-oxopentanoate. L-Glutamyl-tRNA(Glu) + NADPH + H+ <=> (S)-4-Amino-5-oxopentanoate + tRNA(Glu) + NADP+ (R04109, EC 1.2.1.70). Catalysed by glutamyl-tRNA reductase: AD017_16530.
Step 2: (S)-4-Amino-5-oxopentanoate => 5-Aminolevulinate. 5-Aminolevulinate <=> (S)-4-Amino-5-oxopentanoate (R02272, EC 5.4.3.8). Catalysed by glutamate-1-semialdehyde 2,1-aminomutase: AD017_16555.
Step 3: 5-Aminolevulinate => Porphobilinogen. 2 5-Aminolevulinate <=> Porphobilinogen + 2 H2O (R00036, EC 4.2.1.24). Catalysed by porphobilinogen synthase: AD017_16545.
Step 4: Porphobilinogen => Hydroxymethylbilane. 4 Porphobilinogen + H2O <=> Hydroxymethylbilane + 4 Ammonia (R00084, EC 2.5.1.61). Catalysed by hydroxymethylbilane synthase: AD017_16535.
Step 5: Hydroxymethylbilane => Uroporphyrinogen III. Hydroxymethylbilane <=> Uroporphyrinogen III + H2O (R03165, EC 4.2.1.75). Catalysed by uroporphyrinogen-III synthase: AD017_08630; uroporphyrinogen III methyltransferase / synthase: AD017_16540.
Step 6: Uroporphyrinogen III => Coproporphyrinogen III. Uroporphyrinogen III <=> Coproporphyrinogen III + 4 CO2 (R03197, EC 4.1.1.37). Catalysed by uroporphyrinogen decarboxylase: AD017_02300.
Step 7: Coproporphyrinogen III => Coproporphyrin III. Coproporphyrinogen III + 3 Oxygen <=> Coproporphyrin III + 3 Hydrogen peroxide (R04178, EC 1.3.3.15). Catalysed by protoporphyrinogen/coproporphyrinogen III oxidase: AD017_02295, AD017_31350.
Step 8: Coproporphyrin III => Fe-coproporphyrin III. Fe-coproporphyrin III + 2 H+ <=> Coproporphyrin III + Fe2+ (R11329, EC 4.99.1.9). Catalysed by protoporphyrin/coproporphyrin ferrochelatase: AD017_26210.
Step 9: Fe-coproporphyrin III => Heme. Fe-coproporphyrin III + 2 Hydrogen peroxide <=> Heme + 2 CO2 + 4 H2O (R11522, EC 1.3.98.5). Catalysed by hydrogen peroxide-dependent heme synthase: AD017_02280.

[Reaction sequence 2]
Step 1: L-Glutamyl-tRNA(Glu) => (S)-4-Amino-5-oxopentanoate. Reaction R04109 (AD017_16530), as in step 1 of reaction sequence 1.
Step 2: (S)-4-Amino-5-oxopentanoate => 5-Aminolevulinate. Reaction R02272 (AD017_16555), as in step 2 of reaction sequence 1.
Step 3: 5-Aminolevulinate => Porphobilinogen. Reaction R00036 (AD017_16545), as in step 3 of reaction sequence 1.
Step 4: Porphobilinogen => Hydroxymethylbilane. Reaction R00084 (AD017_16535), as in step 4 of reaction sequence 1.
Step 5: Hydroxymethylbilane => Uroporphyrinogen III. Reaction R03165 (AD017_08630, AD017_16540), as in step 5 of reaction sequence 1.
Step 6: Uroporphyrinogen III => Precorrin 2. 2 S-Adenosyl-L-methionine + Uroporphyrinogen III <=> 2 S-Adenosyl-L-homocysteine + Precorrin 2 (R03194, EC 2.1.1.107). Catalysed by uroporphyrin-III C-methyltransferase / precorrin-2 dehydrogenase / sirohydrochlorin ferrochelatase: AD017_22515; uroporphyrinogen III methyltransferase / synthase: AD017_16540.
Step 7: Precorrin 2 => Sirohydrochlorin. Precorrin 2 + NAD+ <=> Sirohydrochlorin + NADH + H+ (R03947, EC 1.3.1.76). Catalysed by uroporphyrin-III C-methyltransferase / precorrin-2 dehydrogenase / sirohydrochlorin ferrochelatase: AD017_22515.
Step 8: Sirohydrochlorin => Siroheme. Siroheme + 2 H+ <=> Fe2+ + Sirohydrochlorin (R02864, EC 4.99.1.4). Catalysed by uroporphyrin-III C-methyltransferase / precorrin-2 dehydrogenase / sirohydrochlorin ferrochelatase: AD017_22515.

[Reaction sequence 3 (genes listed for only part of it)]
Step 1: Uroporphyrinogen III => Precorrin 2. Reaction R03194 (AD017_22515, AD017_16540), as in step 6 of reaction sequence 2.
Step 2: Precorrin 2 => Precorrin 3A. S-Adenosyl-L-methionine + Precorrin 2 <=> S-Adenosyl-L-homocysteine + Precorrin 3A + H+ (R03948, EC 2.1.1.130). Catalysed by precorrin-2 C20-methyltransferase / precorrin-3B C17-methyltransferase: AD017_01720.
Step 3: Precorrin 3A => Precorrin 3B. Reaction R05217. No gene is listed for this step.
Step 4: Precorrin 3B => Precorrin 4. S-Adenosyl-L-methionine + Precorrin 3B <=> S-Adenosyl-L-homocysteine + Precorrin 4 (R05180, EC 2.1.1.131). Catalysed by precorrin-2 C20-methyltransferase / precorrin-3B C17-methyltransferase: AD017_01720.
Step 5: Precorrin 4 => Precorrin 5. S-Adenosyl-L-methionine + Precorrin 4 <=> S-Adenosyl-L-homocysteine + Precorrin 5 (R05181, EC 2.1.1.133). Catalysed by precorrin-4/cobalt-precorrin-4 C11-methyltransferase: AD017_00035.
Step 6: Precorrin 5 => Precorrin 6X. Precorrin 6X + Acetate + S-Adenosyl-L-homocysteine <=> Precorrin 5 + S-Adenosyl-L-methionine + H2O (R05219, EC 2.1.1.152). Catalysed by precorrin-6A synthase: AD017_22425.
Step 7: Precorrin 6X => Precorrin 6Y. Precorrin 6Y + NADP+ <=> Precorrin 6X + NADPH + H+ (R05150, EC 1.3.1.54). Catalysed by precorrin-6A/cobalt-precorrin-6A reductase: AD017_01760.
Step 8: Precorrin 6Y => Precorrin 8X. 2 S-Adenosyl-L-methionine + Precorrin 6Y <=> 2 S-Adenosyl-L-homocysteine + Precorrin 8X + CO2 (R05149, EC 2.1.1.132). Catalysed by precorrin-6B C5,15-methyltransferase / cobalt-precorrin-6B C5,C15-methyltransferase: AD017_00040.
Step 9: Precorrin 8X <=> Hydrogenobyrinate (R05177, EC 5.4.99.61). Catalysed by precorrin-8X/cobalt-precorrin-8 methylmutase: cobH (AD017_01715).
Step 10: Hydrogenobyrinate => Hydrogenobyrinate a,c diamide. Hydrogenobyrinate + 2 L-Glutamine + 2 ATP + 2 H2O <=> Hydrogenobyrinate a,c diamide + 2 Orthophosphate + 2 L-Glutamate + 2 ADP (R05224, EC 6.3.5.9). Catalysed by cobyrinic acid a,c-diamide synthase: AD017_22505.
Step 11: Hydrogenobyrinate a,c diamide => Cob(II)yrinate a,c diamide. Hydrogenobyrinate a,c diamide + Cobalt ion + ATP + H2O <=> Cob(II)yrinate a,c diamide + Orthophosphate + ADP + H+ (R05227, EC 6.6.1.2). Catalysed by cobaltochelatase CobN: cobN (AD017_01585).

[Reaction sequence 4 (genes listed for only part of it)]
Step 1: L-Glutamate => L-Glutamyl-tRNA(Glu). tRNA(Glu) + L-Glutamate + ATP <=> L-Glutamyl-tRNA(Glu) + Diphosphate + AMP (R05578, EC 6.1.1.17). Catalysed by glutamyl-tRNA synthetase: AD017_19490.
Step 2: L-Glutamyl-tRNA(Glu) => (S)-4-Amino-5-oxopentanoate. Reaction R04109 (AD017_16530), as in step 1 of reaction sequence 1.
Step 3: (S)-4-Amino-5-oxopentanoate => 5-Aminolevulinate. Reaction R02272 (AD017_16555), as in step 2 of reaction sequence 1.
Step 4: 5-Aminolevulinate => Porphobilinogen. Reaction R00036 (AD017_16545), as in step 3 of reaction sequence 1.
Step 5: Porphobilinogen => Hydroxymethylbilane. Reaction R00084 (AD017_16535), as in step 4 of reaction sequence 1.
Step 6: Hydroxymethylbilane => Uroporphyrinogen III. Reaction R03165 (AD017_08630, AD017_16540), as in step 5 of reaction sequence 1.
Step 7: Uroporphyrinogen III => Coproporphyrinogen III. Reaction R03197 (AD017_02300), as in step 6 of reaction sequence 1.
Step 8: Coproporphyrinogen III => Protoporphyrinogen IX. Reaction R03220 or R06895. No gene is listed for this step.
Step 9: Protoporphyrinogen IX => Protoporphyrin. Protoporphyrinogen IX + 3 Oxygen <=> Protoporphyrin + 3 Hydrogen peroxide (R03222, EC 1.3.3.4). Catalysed by protoporphyrinogen/coproporphyrinogen III oxidase: AD017_02295, AD017_31350.
Step 10: Protoporphyrin => Heme. Protoporphyrin + Fe2+ <=> Heme + 2 H+ (R00310, EC 4.98.1.1). Catalysed by protoporphyrin/coproporphyrin ferrochelatase: AD017_26210.

[Reaction sequence 5 (genes listed for only part of it)]
Step 1: Cob(II)yrinate a,c diamide => Adenosyl cobyrinate a,c diamide. 2 ATP + 2 Cob(II)yrinate a,c diamide + [Reduced NADPH---hemoprotein reductase] <=> 2 Triphosphate + 2 Adenosyl cobyrinate a,c diamide + [Oxidized NADPH---hemoprotein reductase] (R12184, EC 2.5.1.17). Catalysed by cob(I)alamin adenosyltransferase: AD017_18780; cob(I)alamin adenosyltransferase: AD017_22500.
Step 2: Adenosyl cobyrinate a,c diamide => Adenosyl cobyrinate hexaamide. Adenosyl cobyrinate a,c diamide + 4 L-Glutamine + 4 ATP + 4 H2O <=> Adenosyl cobyrinate hexaamide + 4 L-Glutamate + 4 Orthophosphate + 4 ADP (R05225, EC 6.3.5.10). Catalysed by adenosylcobyric acid synthase: AD017_22490.
Step 3: Adenosyl cobyrinate hexaamide => Adenosyl cobinamide. ATP + Adenosyl cobyrinate hexaamide + (R)-1-Aminopropan-2-ol <=> ADP + Orthophosphate + Adenosyl cobinamide (R07302, EC 6.3.1.10). Catalysed by adenosylcobinamide-phosphate synthase: AD017_22480.
Step 4: Adenosyl cobinamide => Adenosyl cobinamide phosphate. Reaction R05221 or R06558. No gene is listed for this step.
  Alternative to steps 3-4: Adenosyl cobyrinate hexaamide => Adenosyl cobinamide phosphate. Adenosyl cobyrinate hexaamide + D-1-Aminopropan-2-ol O-phosphate + ATP <=> Adenosyl cobinamide phosphate + ADP + Orthophosphate (R06529, EC 6.3.1.10). Catalysed by adenosylcobinamide-phosphate synthase: AD017_22480.
Step 5: Adenosyl cobinamide phosphate => Adenosine-GDP-cobinamide. Reaction R05222. No gene is listed for this step.
Step 6: New starting compound: Dimethylbenzimidazole => N1-(5-Phospho-alpha-D-ribosyl)-5,6-dimethylbenzimidazole. Nicotinate D-ribonucleotide + Dimethylbenzimidazole <=> Nicotinate + N1-(5-Phospho-alpha-D-ribosyl)-5,6-dimethylbenzimidazole + H+ (R04148, EC 2.4.2.21). Catalysed by nicotinate-nucleotide--dimethylbenzimidazole phosphoribosyltransferase: AD017_00045, AD017_22770.
Step 7: N1-(5-Phospho-alpha-D-ribosyl)-5,6-dimethylbenzimidazole => alpha-Ribazole. N1-(5-Phospho-alpha-D-ribosyl)-5,6-dimethylbenzimidazole + H2O <=> alpha-Ribazole + Orthophosphate (R04594, EC 3.1.3.73). Catalysed by ribonuclease H / adenosylcobalamin/alpha-ribazole phosphatase: AD017_02080.
Step 8: Adenosine-GDP-cobinamide + alpha-Ribazole => Cobamide coenzyme. Cobamide coenzyme + GMP <=> Adenosine-GDP-cobinamide + alpha-Ribazole (R05223, EC 2.7.8.26). Catalysed by adenosylcobinamide-GDP ribazoletransferase: AD017_22765.

[Further reactions]
  Cobalt-sirohydrochlorin => Cobalt-factor III. Cobalt-sirohydrochlorin + S-Adenosyl-L-methionine <=> Cobalt-factor III + S-Adenosyl-L-homocysteine (R05808, EC 2.1.1.151). Catalysed by precorrin-2 C20-methyltransferase / precorrin-3B C17-methyltransferase: AD017_01720.
  Cobalt-precorrin 4 => Cobalt-precorrin 5A. Cobalt-precorrin 4 + S-Adenosyl-L-methionine <=> Cobalt-precorrin 5A + S-Adenosyl-L-homocysteine (R05810, EC 2.1.1.271). Catalysed by precorrin-4/cobalt-precorrin-4 C11-methyltransferase: AD017_00035.
  Cobalt-precorrin 5A => Cobalt-precorrin 5B. Cobalt-precorrin 5A + H2O <=> Cobalt-precorrin 5B + Acetaldehyde (R07772, EC 3.7.1.12). Catalysed by cobalt-precorrin 5A hydrolase: AD017_22510.
  Cobalt-precorrin 6 => Cobalt-dihydro-precorrin 6. Cobalt-precorrin 6 + NADH + H+ <=> Cobalt-dihydro-precorrin 6 + NAD+ (R05812, EC 1.3.1.106). Catalysed by precorrin-6A/cobalt-precorrin-6A reductase: AD017_01760.
  Cobalt-dihydro-precorrin 6 => Cobalt-precorrin 7. Cobalt-dihydro-precorrin 6 + S-Adenosyl-L-methionine <=> Cobalt-precorrin 7 + S-Adenosyl-L-homocysteine + CO2 (R07774, EC 2.1.1.196). Catalysed by precorrin-6B C5,15-methyltransferase / cobalt-precorrin-6B C5,C15-methyltransferase: AD017_00040.
  Cobalt-precorrin 7 => Cobalt-precorrin 8. Cobalt-precorrin 7 + S-Adenosyl-L-methionine <=> Cobalt-precorrin 8 + S-Adenosyl-L-homocysteine (R07775, EC 2.1.1.289). Catalysed by precorrin-6B C5,15-methyltransferase / cobalt-precorrin-6B C5,C15-methyltransferase: AD017_00040.
  Cobalt-precorrin 8 <=> Cobyrinate (R05814, EC 5.4.99.60). Catalysed by precorrin-8X/cobalt-precorrin-8 methylmutase: cobH.
  Cobyrinate => Cob(II)yrinate a,c diamide. Cobyrinate + 2 L-Glutamine + 2 ATP + 2 H2O <=> Cob(II)yrinate a,c diamide + 2 L-Glutamate + 2 ADP + 2 Orthophosphate (R05815, EC 6.3.5.11). Catalysed by cobyrinic acid a,c-diamide synthase: AD017_22505.
  Cob(I)yrinate a,c diamide => Adenosyl cobyrinate a,c diamide. Cob(I)yrinate a,c diamide + ATP <=> Adenosyl cobyrinate a,c diamide + Triphosphate (R05220, EC 2.5.1.17). Catalysed by cob(I)alamin adenosyltransferase: AD017_18780; cob(I)alamin adenosyltransferase: AD017_22500.
  Uroporphyrinogen I => Coproporphyrinogen I. Uroporphyrinogen I <=> Coproporphyrinogen I + 4 CO2 (R04972, EC 4.1.1.37). Catalysed by uroporphyrinogen decarboxylase: AD017_02300.
  Protoporphyrin => Magnesium protoporphyrin. ATP + Protoporphyrin + Magnesium cation + H2O <=> ADP + Orthophosphate + Magnesium protoporphyrin + 2 H+ (R03877, EC 6.6.1.1). Catalysed by magnesium chelatase subunit D: AD017_22495; magnesium chelatase subunit I: AD017_26400.
  Fe2+ => Fe3+. Oxygen + 4 Fe2+ + 4 H+ <=> 4 Fe3+ + 2 H2O (R00078, EC 1.16.3.1). Catalysed by bacterioferritin B: AD017_12880.
  Biliverdin => Bilirubin. Bilirubin + Oxidised coenzyme F420-(gamma-Glu)n <=> Biliverdin + Reduced coenzyme F420-(gamma-Glu)n (R12481, EC 1.3.98.-). Catalysed by F420H(2)-dependent biliverdin reductase: AD017_06965.
  Heme => Heme O. Heme + H2O + trans,trans-Farnesyl diphosphate <=> Heme O + Diphosphate (R07411, EC 2.5.1.141). Catalysed by heme o synthase: AD017_24860.
  Heme O => Heme A. Heme O + H2O + 2 Acceptor <=> Heme A + 2 Reduced acceptor (R07412, EC 1.17.99.9). Catalysed by heme a synthase: AD017_24895.
  Heme => Biliverdin + Fe2+. Heme + 6 Reduced ferredoxin + 3 Oxygen + 6 H+ <=> Biliverdin + Fe2+ + CO + 6 Oxidized ferredoxin + 3 H2O (R11579, EC 1.14.15.20). Catalysed by heme oxygenase (biliverdin-producing, ferredoxin): AD017_23615.
  Cob(I)alamin => Cobamide coenzyme. ATP + Cob(I)alamin <=> Triphosphate + Cobamide coenzyme (R01492, EC 2.5.1.17). Catalysed by cob(I)alamin adenosyltransferase: AD017_18780; cob(I)alamin adenosyltransferase: AD017_22500.
  Cobinamide => Adenosyl cobinamide. ATP + Cobinamide <=> Triphosphate + Adenosyl cobinamide (R07268, EC 2.5.1.17). Catalysed by cob(I)alamin adenosyltransferase: AD017_18780; cob(I)alamin adenosyltransferase: AD017_22500.

This pathway is Porphyrin metabolism - Pseudonocardia sp. EC080619-01.
KEGG pathway pecq00860
Class: Metabolism > Metabolism of cofactors and vitamins

[Modules complete in this genome]
  Siroheme biosynthesis, glutamyl-tRNA => siroheme (M00846)
  Heme biosynthesis, bacteria, glutamyl-tRNA => coproporphyrin III => heme (M00926)
